One subsystem of Psychrobacter_glaciei_S31_bc26_testmultiplegenomes (TheMEMOLab/SalmonMicrobialGenomeAtlas_SMGA), a genome-scale metabolic model of Psychrobacter glaciei: 18 reactions and 3 genes.

- L-alanyl-L-aspartate + Water ⇌ L-alanine + L-aspartate in the cytosol. Hydrolysis of L-alanyl-L-aspartate, encoded by Psychrobacter_glaciei_S31_bc26__testmultiplegenomes.RAST.CDS.2182 or Psychrobacter_glaciei_S31_bc26__testmultiplegenomes.RAST.CDS.1571 or Psychrobacter_glaciei_S31_bc26__testmultiplegenomes.RAST.CDS.2668.
- L-alanyl-L-glutamine + Water ⇌ L-alanine + L-glutamine in the cytosol. Hydrolysis of L-alanyl-L-glutamine, encoded by Psychrobacter_glaciei_S31_bc26__testmultiplegenomes.RAST.CDS.2182 or Psychrobacter_glaciei_S31_bc26__testmultiplegenomes.RAST.CDS.1571 or Psychrobacter_glaciei_S31_bc26__testmultiplegenomes.RAST.CDS.2668.
- L-alanyl-L-glutamate + Water ⇌ L-alanine + L-glutamate in the cytosol. Hydrolysis of L-alanyl-L-glutamate, encoded by Psychrobacter_glaciei_S31_bc26__testmultiplegenomes.RAST.CDS.2182 or Psychrobacter_glaciei_S31_bc26__testmultiplegenomes.RAST.CDS.1571 or Psychrobacter_glaciei_S31_bc26__testmultiplegenomes.RAST.CDS.2668.
- L-alanylglycine + Water ⇌ L-alanine + Glycine in the cytosol. Hydrolysis of L-alanylglycine, encoded by Psychrobacter_glaciei_S31_bc26__testmultiplegenomes.RAST.CDS.2182 or Psychrobacter_glaciei_S31_bc26__testmultiplegenomes.RAST.CDS.1571 or Psychrobacter_glaciei_S31_bc26__testmultiplegenomes.RAST.CDS.2668.
- L-alanyl-L-histidine + Water ⇌ L-alanine + L-histidine in the cytosol. Hydrolysis of L-alanyl-L-histidine, encoded by Psychrobacter_glaciei_S31_bc26__testmultiplegenomes.RAST.CDS.2182 or Psychrobacter_glaciei_S31_bc26__testmultiplegenomes.RAST.CDS.1571 or Psychrobacter_glaciei_S31_bc26__testmultiplegenomes.RAST.CDS.2668.
- L-alanyl-L-leucine + Water ⇌ L-alanine + L-leucine in the cytosol. Hydrolysis of L-alanyl-L-leucine, encoded by Psychrobacter_glaciei_S31_bc26__testmultiplegenomes.RAST.CDS.2182 or Psychrobacter_glaciei_S31_bc26__testmultiplegenomes.RAST.CDS.1571 or Psychrobacter_glaciei_S31_bc26__testmultiplegenomes.RAST.CDS.2668.
- L-alanyl-L-threonine + Water ⇌ L-alanine + L-threonine in the cytosol. Hydrolysis of L-alanyl-L-threonine, encoded by Psychrobacter_glaciei_S31_bc26__testmultiplegenomes.RAST.CDS.2182 or Psychrobacter_glaciei_S31_bc26__testmultiplegenomes.RAST.CDS.1571 or Psychrobacter_glaciei_S31_bc26__testmultiplegenomes.RAST.CDS.2668.
- Water + L-methionyl-L-alanine ⇌ L-alanine + L-methionine in the cytosol. Hydrolysis of L-methionyl-L-alanine, encoded by Psychrobacter_glaciei_S31_bc26__testmultiplegenomes.RAST.CDS.2182 or Psychrobacter_glaciei_S31_bc26__testmultiplegenomes.RAST.CDS.1571 or Psychrobacter_glaciei_S31_bc26__testmultiplegenomes.RAST.CDS.2668.
- Glycyl-L-methionine + Water ⇌ Glycine + L-methionine in the cytosol. Hydrolysis of Glycyl-L-methionine, encoded by Psychrobacter_glaciei_S31_bc26__testmultiplegenomes.RAST.CDS.2182 or Psychrobacter_glaciei_S31_bc26__testmultiplegenomes.RAST.CDS.1571 or Psychrobacter_glaciei_S31_bc26__testmultiplegenomes.RAST.CDS.2668.
- Glycyl-L-asparagine + Water ⇌ L-asparagine + Glycine in the cytosol. Hydrolysis of Glycyl-L-asparagine, encoded by Psychrobacter_glaciei_S31_bc26__testmultiplegenomes.RAST.CDS.2182 or Psychrobacter_glaciei_S31_bc26__testmultiplegenomes.RAST.CDS.1571 or Psychrobacter_glaciei_S31_bc26__testmultiplegenomes.RAST.CDS.2668.
- Glycyl-L-aspartate + Water ⇌ L-aspartate + Glycine in the cytosol. Hydrolysis of Glycyl-L-aspartate, encoded by Psychrobacter_glaciei_S31_bc26__testmultiplegenomes.RAST.CDS.2182 or Psychrobacter_glaciei_S31_bc26__testmultiplegenomes.RAST.CDS.1571 or Psychrobacter_glaciei_S31_bc26__testmultiplegenomes.RAST.CDS.2668.
- Glycyl-L-glutamine + Water ⇌ L-glutamine + Glycine in the cytosol. Hydrolysis of Glycyl-L-glutamine, encoded by Psychrobacter_glaciei_S31_bc26__testmultiplegenomes.RAST.CDS.2182 or Psychrobacter_glaciei_S31_bc26__testmultiplegenomes.RAST.CDS.1571 or Psychrobacter_glaciei_S31_bc26__testmultiplegenomes.RAST.CDS.2668.
- Glycyl-L-glutamate + Water ⇌ L-glutamate + Glycine in the cytosol. Hydrolysis of Glycyl-L-glutamate, encoded by Psychrobacter_glaciei_S31_bc26__testmultiplegenomes.RAST.CDS.2182 or Psychrobacter_glaciei_S31_bc26__testmultiplegenomes.RAST.CDS.1571 or Psychrobacter_glaciei_S31_bc26__testmultiplegenomes.RAST.CDS.2668.
- Glycylleucine + Water ⇌ Glycine + L-leucine in the cytosol. Hydrolysis of Glycylleucine (EC 3.4.11.2), encoded by Psychrobacter_glaciei_S31_bc26__testmultiplegenomes.RAST.CDS.2182 or Psychrobacter_glaciei_S31_bc26__testmultiplegenomes.RAST.CDS.1571 or Psychrobacter_glaciei_S31_bc26__testmultiplegenomes.RAST.CDS.2668.
- Glycylphenylalanine + Water ⇌ Glycine + L-phenylalanine in the cytosol. Hydrolysis of Glycylphenylalanine (EC 3.4.11.2, 3.4.13), encoded by Psychrobacter_glaciei_S31_bc26__testmultiplegenomes.RAST.CDS.2182 or Psychrobacter_glaciei_S31_bc26__testmultiplegenomes.RAST.CDS.1571 or Psychrobacter_glaciei_S31_bc26__testmultiplegenomes.RAST.CDS.2668.
- Glycylproline + Water ⇌ Glycine + L-proline in the cytosol. Hydrolysis of Prolylglycine (EC 3.4.13.18), encoded by Psychrobacter_glaciei_S31_bc26__testmultiplegenomes.RAST.CDS.2182 or Psychrobacter_glaciei_S31_bc26__testmultiplegenomes.RAST.CDS.1571 or Psychrobacter_glaciei_S31_bc26__testmultiplegenomes.RAST.CDS.2668.
- Glycyl-L-tyrosine + Water ⇌ Glycine + L-tyrosine in the cytosol. Hydrolysis of Glycyl-L-tyrosine, encoded by Psychrobacter_glaciei_S31_bc26__testmultiplegenomes.RAST.CDS.2182 or Psychrobacter_glaciei_S31_bc26__testmultiplegenomes.RAST.CDS.1571 or Psychrobacter_glaciei_S31_bc26__testmultiplegenomes.RAST.CDS.2668.
- Gly-Cys + Water → L-cysteine + Glycine in the cytosol. Gly-Cys aminopeptidase, encoded by Psychrobacter_glaciei_S31_bc26__testmultiplegenomes.RAST.CDS.2182 or Psychrobacter_glaciei_S31_bc26__testmultiplegenomes.RAST.CDS.1571 or Psychrobacter_glaciei_S31_bc26__testmultiplegenomes.RAST.CDS.2668.

Subsystem: Peptide metabolism